Lysine degradation - Mucilaginibacter daejeonensis
KEGG pathway mdj00310
Organism: Mucilaginibacter daejeonensis (Prokaryotes > Bacteria > Bacteroidota > Mucilaginibacter)
Derived from the reference map by orthology, which does not show that the pathway is active here.
Class: Metabolism > Amino acid metabolism

[Reactions]
5-Oxopentanoate <=> Glutarate. 5-Oxopentanoate + NAD+ + H2O <=> Glutarate + NADH + H+ (R02401, EC 1.2.1.20). Catalysed by succinate-semialdehyde dehydrogenase / glutarate-semialdehyde dehydrogenase: LLH06_11065.
[Dihydrolipoyllysine-residue succinyltransferase] S-glutaryldihydrolipoyllysine => Glutaryl-CoA. Glutaryl-CoA + Enzyme N6-(dihydrolipoyl)lysine <=> CoA + [Dihydrolipoyllysine-residue succinyltransferase] S-glutaryldihydrolipoyllysine (R02571, EC 2.3.1.61). Catalysed by 2-oxoglutarate dehydrogenase E2 component (dihydrolipoamide succinyltransferase): LLH06_13555, odhB (LLH06_05255).
Enzyme N6-(dihydrolipoyl)lysine => Enzyme N6-(lipoyl)lysine. Enzyme N6-(dihydrolipoyl)lysine + NAD+ <=> Enzyme N6-(lipoyl)lysine + NADH + H+ (R07618, EC 1.8.1.4). Catalysed by dihydrolipoyl dehydrogenase: lpdA (LLH06_02600), lpdA (LLH06_06780).
